Photosynthesis > calvin cycle > ribulose-1,5-bisphosphat carboxylase/oxygenase (RuBisCo) activity > RuBisCo assembly > CPN60 chaperonin heterodimer
Prasinoderma coloniale, MapMan bin assignment (PLAZA 5.0)

Identifier: 1.2.1.2.1
Parent bin: Photosynthesis > calvin cycle > ribulose-1,5-bisphosphat carboxylase/oxygenase (RuBisCo) activity > RuBisCo assembly
Child terms with annotated genes: Photosynthesis > calvin cycle > ribulose-1,5-bisphosphat carboxylase/oxygenase (RuBisCo) activity > RuBisCo assembly > CPN60 chaperonin heterodimer > subunit alpha (1); Photosynthesis > calvin cycle > ribulose-1,5-bisphosphat carboxylase/oxygenase (RuBisCo) activity > RuBisCo assembly > CPN60 chaperonin heterodimer > subunit beta (1)

Photosynthesis > calvin cycle > ribulose-1,5-bisphosphat carboxylase/oxygenase (RuBisCo) activity > RuBisCo assembly > CPN60 chaperonin heterodimer > subunit alpha (1):
PRCOL_00006419

Photosynthesis > calvin cycle > ribulose-1,5-bisphosphat carboxylase/oxygenase (RuBisCo) activity > RuBisCo assembly > CPN60 chaperonin heterodimer > subunit beta (1):
- PRCOL_00006934
